Chromatin organisation > chromatin structure
Tripterygium wilfordii, MapMan bin assignment (PLAZA 5.0)

Identifier: 12.1
Parent bin: Chromatin organisation
Child terms with annotated genes: Chromatin organisation > chromatin structure > DNA wrapping (51); Chromatin organisation > chromatin structure > DNA bridging (6); Chromatin organisation > chromatin structure > DNA bending (17); Chromatin organisation > chromatin structure > structure modulation (6)

Chromatin organisation > chromatin structure > DNA wrapping (51):
- TWI74G0019
- TWI32G0415
- TWI77G0845
- TWI79G1314
- TWI63G0880
- TWI12G0792
- TWI79G0499
- TWI79G0888
- TWI12G0904
- TWI56G0750
- TWI34G0934
- TWI23G0716
- TWI38G1532
- TWI38G2175
- TWI12G0782
- TWI53G1183
- TWI63G0074
- TWI38G1690
- TWI23G1047
- TWI75G0375
- TWI77G0631
- TWI56G0891
- TWI12G0305
- TWI79G0631
- TWI31G0273
- TWI38G1006
- TWI75G1506
- TWI79G1355
- TWI38G0665
- TWI31G0543
- TWI56G0567
- TWI34G1707
- TWI39G0326
- TWI79G0399
- TWI63G0437
- TWI09G0333
- TWI75G1033
- TWI31G0421
- TWI53G1434
- TWI38G1483
- TWI63G1824
- TWI59G0978
- TWI74G1395
- TWI75G0743
- TWI38G0121
- TWI18G1161
- TWI15G0450
- TWI79G0502
- TWI53G1269
- TWI77G0771
- TWI18G1457

Chromatin organisation > chromatin structure > DNA bridging (6):
TWI09G1356, TWI12G0606, TWI12G0988, TWI18G0818, TWI73G0842, TWI75G0765

Chromatin organisation > chromatin structure > DNA bending (17):
- TWI09G0481
- TWI09G0965
- TWI09G1261
- TWI09G1575
- TWI12G1132
- TWI36G1682
- TWI38G2024
- TWI39G1003
- TWI53G1408
- TWI53G1801
- TWI56G0601
- TWI56G0846
- TWI60G1238
- TWI73G0278
- TWI73G1259
- TWI74G1375
- TWI77G0823

Chromatin organisation > chromatin structure > structure modulation (6):
- TWI23G0259
- TWI23G0768
- TWI38G0208
- TWI38G1767
- TWI39G0486
- TWI39G1172
